Glycerolipid metabolism - Sediminicoccus rosea
KEGG pathway srf00561
Organism: Sediminicoccus rosea (Prokaryotes > Bacteria > Alphaproteobacteria > Sediminicoccus)
The steps and any description are KEGG's general ones. This genome's genes are matched to them by orthology.
Class: Metabolism > Lipid metabolism

[Reactions]
- 1-Acyl-sn-glycerol 3-phosphate => Phosphatidate. Phosphatidate + CoA <=> 1-Acyl-sn-glycerol 3-phosphate + Acyl-CoA (R02241, EC 2.3.1.51). Catalysed by 1-acyl-sn-glycerol-3-phosphate acyltransferase: LHU95_19710.
- Glycerol => sn-Glycerol 3-phosphate. ATP + Glycerol <=> ADP + sn-Glycerol 3-phosphate (R00847, EC 2.7.1.30). Catalysed by glycerol kinase: glpK (LHU95_05925).
- Acyl phosphate + sn-Glycerol 3-phosphate => 1-Acyl-sn-glycerol 3-phosphate. Acyl phosphate + sn-Glycerol 3-phosphate <=> 1-Acyl-sn-glycerol 3-phosphate + Orthophosphate (R12241, EC 2.3.1.275). Catalysed by acyl phosphate:glycerol-3-phosphate acyltransferase: plsY (LHU95_17365).
- 1,2-Diacyl-sn-glycerol => 1,2-Diacyl-3-alpha-D-glucosyl-sn-glycerol. UDP-glucose + 1,2-Diacyl-sn-glycerol <=> UDP + 1,2-Diacyl-3-alpha-D-glucosyl-sn-glycerol (R10850, EC 2.4.1.337). Catalysed by 1,2-diacylglycerol 3-alpha-glucosyltransferase/glucuronosyltransferase: LHU95_01655.
- D-Glyceraldehyde <=> D-Glycerate. D-Glyceraldehyde + NAD+ + H2O <=> D-Glycerate + NADH + H+ (R01752, EC 1.2.1.3). Catalysed by aldehyde dehydrogenase (NAD+): LHU95_10375, LHU95_12930.
- D-Glycerate => 2-Phospho-D-glycerate. D-Glycerate + ATP <=> 2-Phospho-D-glycerate + ADP (R08572, EC 2.7.1.165). Catalysed by glycerate 2-kinase: LHU95_19700.
- Acyl-[acyl-carrier protein] => Acyl phosphate. Acyl-[acyl-carrier protein] + Orthophosphate <=> Acyl phosphate + Acyl-carrier protein (R12240, EC 2.3.1.274). Catalysed by phosphate acyltransferase: plsX (LHU95_04380).

[Compounds on the reference map, across all species]
UDP-glucose; Acyl-CoA; sn-Glycerol 3-phosphate; D-Glucose 1-phosphate; Glycerone phosphate; Glycerol; Fatty acid; Acyl-[acyl-carrier protein]; Glycerone; 3-Phospho-D-glycerate; D-Glycerate; Phosphatidate; Triacylglycerol; D-Glyceraldehyde; 2-Phospho-D-glycerate; 1,2-Diacyl-sn-glycerol; 1-Acyl-sn-glycerol 3-phosphate; 3-Hydroxypropanal; 1-Acylglycerol; Acyl phosphate; Propane-1,3-diol; 1,2-Diacyl-3-beta-D-galactosyl-sn-glycerol; 3-D-Glucosyl-1,2-diacylglycerol; 2-Acyl-3-O-(beta-D-galactosyl)-sn-glycerol; 1,2-Diacyl-3-[3-(alpha-D-N-acetylneuraminyl)-beta-D-galactosyl]-sn-glycerol; 3-beta-D-Galactosyl-sn-glycerol; Digalactosyl-diacylglycerol; Acyl1-monogalactosyl-diacylglycerol; Diglucosyldiacylglycerol; Glycerophosphoglycoglycerolipid; Lipoteichoic acid; 1,2-Diacyl-3-alpha-D-glucosyl-sn-glycerol; alpha-Kojibiosyldiacylglycerol; UDP-6-sulfoquinovose; Sulfoquinovosyldiacylglycerol; Glycerophosphoglycoglycerolipid; Lipoteichoic acid; 1,2-Diacyl-3-O-[beta-D-galactosyl-(1->6)-beta-D-galactosyl]-sn-glycerol

[Related pathways]
- Glycolysis / Gluconeogenesis; Fatty acid degradation; Glycerophospholipid metabolism
